oleate biosynthesis I (plants)

Organism: Brachypodium distachyon
Source: BrachyCyc Gramene table (computationally predicted pathway/genome database)

Identifier: PWY-5147
Synonyms: stearoyl-ACP desaturation pathway
Pathway class: Oleate Biosynthesis
Linked pathways: a stearoyl-[acp] -> stearate biosynthesis II (plants)
Evidence in the reference record: computational

Summary (from the reference record of this pathway):
In most plants, the primary products of the fatty acid biosynthesis pathway (fatty acid elongation -- saturated) are palmitoyl-ACP (16:0-ACP) and stearoyl-ACP (18:0-ACP) which give rise to the two commonly found saturated fatty acids palmitate (16:0) and stearate (18:0) respectively. In addition to saturated fatty acids, plants also produce a large amount of unsaturated fatty acids such as 16:1, 16:2, 16:3, 18:1, 18:2, and 18:3. Stearoyl-ACP desaturase (a delta9 desaturase) is ubiquitous to plants. It introduces the first double bond to stearoyl-ACP in generating oleoyl-ACP (18:1-ACP) which gives rise to oleate (18:1), the most common mono-unsaturated fatty acid. After free oleate and palmitate have been incorporated into lipids, additional double bounds are inserted to give rise to 16:1, 16:2, 16:3, 18:2, and 18:3 unsaturated fatty acids (glycolipid desaturation, phospholipid desaturation).

Reactions in order:
1. a stearoyl-[acp] + 2 reduced ferredoxin [iron-sulfur] cluster + dioxygen + 2 H+ => an oleoyl-[acp] + 2 oxidized ferredoxin [iron-sulfur] cluster + 2 H2O (EC 1.14.19.2; RXN-7903)
   enzyme: acyl-[acyl-carrier-protein] desaturase activity, encoded by BRADI2G58930, BRADI3G17670, BRADI4G32120, BRADI5G07410, BRADI3G43920, BRADI1G72566, BRADI1G25010, BRADI2G56847
2. an oleoyl-[acp] + H2O => a soluble [acyl-carrier protein] + oleate + H+ (EC 3.1.2.14; 3.1.2.14-RXN)
   no enzyme is linked to this step in the database
3. oleate + coenzyme A + ATP => oleoyl-CoA + AMP + diphosphate (EC 6.2.1.3; RXN-9644)
   enzyme: unnamed (annotated "metabolic process"), encoded by BRADI4G44540, BRADI4G41590, BRADI3G03730, BRADI4G24280, BRADI4G08820, BRADI4G42950, BRADI2G45460, BRADI4G26610, BRADI1G48780, BRADI4G16280, BRADI2G38490

Genes (19): BRADI2G58930, BRADI3G17670, BRADI4G32120, BRADI5G07410, BRADI3G43920, BRADI1G72566, BRADI1G25010, BRADI2G56847, BRADI4G44540, BRADI4G41590, BRADI3G03730, BRADI4G24280, BRADI4G08820, BRADI4G42950, BRADI2G45460, BRADI4G26610, BRADI1G48780, BRADI4G16280, BRADI2G38490
